Fatty acid beta-oxidation in Microsporum canis CBS 113480

Class: Lipid metabolism. Proteins placed by automatic annotation (unreviewed entries).

Other members. Genes: MCYG_02575 (C5FG71), MCYG_04024 (C5FMW9)
